Target: C6
Organism: Mus musculus (translated from human by orthology)
Identifier: E9Q6D8
Protein name: Complement component C6

Regulation collected from pathway and interaction resources:
- C5 (Complement C5) activates C6 [BioGRID, HINT, HPRD, SPIKE, Wang; PMID 2808363, 1387399, 22500023, 22832194, 30552328, 34667172, 36797260]
- Cebpa (CCAAT/enhancer-binding protein alpha) induces transcription of C6 [ExTRI, NTNU.Curated, PAZAR, DoRothEA confidence D; PMID 8805625]
- E2f4 (Transcription factor E2F4) regulates transcription of C6 [HTRIdb; PMID 17531812]
- Binding partners, no direction known: Abl1 [DOMINO, SPIKE; PMID 17474147]; Fyn [DOMINO, SPIKE; PMID 17474147]; Nck1 [DOMINO, SPIKE; PMID 17474147]